Organism: Cohnella herbarum. Proteins placed by automatic annotation (unreviewed entries).

Member: cytochrome-c oxidase (EC 7.1.1.9). Genes: ctaD (HH215_28715, A0A7Z2VSA9)
  4 Fe(II)-[cytochrome c] + O2 + 8 H(+)(in) = 4 Fe(III)-[cytochrome c] + 2 H2O + 4 H(+)(out) [RHEA:11436]

Pathway: oxidative phosphorylation (energy metabolism) in Cohnella herbarum.
